Bile acid biosynthesis in Bos taurus

Class: Lipid metabolism. Proteins placed by automatic annotation (unreviewed entries).

Member: cholesterol 7alpha-monooxygenase (EC 1.14.14.23). Genes: CYP7A1 (E1BM29)
  cholesterol + reduced [NADPH--hemoprotein reductase] + O2 = 7alpha-hydroxycholesterol + oxidized [NADPH--hemoprotein reductase] + H2O + H(+) [RHEA:21812]
